Organism: Carica papaya
Source: MapMan bin assignment (PLAZA 5.0)

Genes assigned to this bin (1):
- Cpa.g.sc47.68

MapMan bin: Photosynthesis > calvin cycle > ribulose-1,5-bisphosphat carboxylase/oxygenase (RuBisCo) activity > RuBisCo regulation > carboxy-D-arabinitol-1-phosphatase (CA1PP)
Identifier: 1.2.1.3.4
Parent bin: Photosynthesis > calvin cycle > ribulose-1,5-bisphosphat carboxylase/oxygenase (RuBisCo) activity > RuBisCo regulation
